Ascorbate biosynthesis

Organism: Cynara cardunculus var. scolymus
Source: Plant Reactome R-CCD-1119410; GO: L-ascorbic acid biosynthetic process (GO:0019853)

Inferred computationally, by protein orthology, from the curated rice pathway; names of forms and residue numbers follow that pathway's proteins.

Part of: Cofactor biosyntheses

Steps in order:

Reaction 1: Conversion of G6P to F6P
Outputs: Fru(6)P
Compartment: cytosol
Catalysed by: glucose 6-phosphate isomerases, glucose-6-phosphate isomerase activity (EC 5.3.1.9)
Where:
  Fru(6)P = beta-D-fructofuranose 6-phosphate(2-)
  glucose 6-phosphate isomerases = any of Ccrd_015057, Homologues of glucose-6-phosphate isomerase
  Homologues of glucose-6-phosphate isomerase = any of Ccrd_014834, Ccrd_022082
Next: step 2
Leads on, in another pathway, to: mannose-6-phosphate->fructose-6-phosphate (in Mannose degradation)

Reaction 2: Conversion of F6P to M6P
Inputs: Fru(6)P
Outputs: Man6P
Compartment: cytosol
Catalysed by: mannose-6-phosphate isomerase, mannose-6-phosphate isomerase activity (EC 5.3.1.8)
Where:
  Man6P = D-mannopyranose 6-phosphate(2-)
  mannose-6-phosphate isomerase = any of Homologues of mannose-6-phosphate isomerase, Ccrd_025613
  Homologues of mannose-6-phosphate isomerase = any of Ccrd_025613, Ccrd_021638
Follows, from another pathway: Mannokinase (in GDP-mannose metabolism)
Next: step 3

Reaction 3: Conversion of M6P to M1P
Inputs: Man6P
Outputs: alpha-D-mannose 1-phosphate
Compartment: cytosol
Catalysed by: Ccrd_008893, phosphomannomutase activity (EC 5.4.2.8)
Follows, from another pathway: Mannokinase (in GDP-mannose metabolism)
Next: step 4

Reaction 4: Conversion of M1P to GDP-mannose
Inputs: alpha-D-mannose 1-phosphate + GTP
Outputs: GDP-Man + PPi
Compartment: cytosol
Catalysed by: Homologues of mannose-1-phosphate guanyltransferase, mannose-1-phosphate guanylyltransferase (GTP) activity (EC 2.7.7.13)
Where:
  GDP-Man = GDP-alpha-D-mannose(2-)
  Homologues of mannose-1-phosphate guanyltransferase = any of Ccrd_011745, Ccrd_014663
Next: step 5

Reaction 5: Conversion of GDP-mannose to GDP-galactose
Inputs: GDP-Man
Outputs: GDP-L-galactose
Compartment: cytosol
Catalysed by: Ccrd_006701, GDP-mannose 3,5-epimerase activity (EC 5.1.3.18)

Reaction 6: Conversion of G1P to L-Gal
Inputs: alpha-L-galactose-1-phosphate [cytosol] + H2O
Outputs: L-galactose [cytosol] + Pi [cytosol]
Catalysed by: Ccrd_001190 [cytosol], L-galactose-1-phosphate phosphatase activity
Where:
  alpha-L-galactose-1-phosphate = beta-L-galactose 1-phosphate
  L-galactose = alpha-L-galactose
Next: step 7

Reaction 7: Conversion of L-Gal to L-galactono-1,4-lactone
Inputs: NAD+ + L-galactose
Outputs: NADH + H+ + L-galactono-1,4-lactone
Compartment: cytosol
Catalysed by: Ccrd_019854, L-galactose dehydrogenase activity (EC 1.1.1.316)
Next: step 8

Reaction 8: Formation of ascorbate from L-galactono-1,4-lactone
Inputs: 2 ferricytochrome c [mitochondrial inner membrane] + L-galactono-1,4-lactone [cytosol]
Outputs: 2 ferrocytochrome c [mitochondrial inner membrane] + 3 H+ [mitochondrial intermembrane space] + AscH- [cytosol]
Catalysed by: Ccrd_018233 [mitochondrial inner membrane], galactonolactone dehydrogenase activity (EC 1.3.2.3)
Where:
  AscH- = L-ascorbate

Members (12): Ccrd_001190, Ccrd_006701, Ccrd_008893, Ccrd_011745, Ccrd_014663, Ccrd_014834, Ccrd_015057, Ccrd_018233, Ccrd_019854, Ccrd_021638, Ccrd_022082, Ccrd_025613